Lipoic acid metabolism - Streptomyces prasinus
KEGG pathway spra00785
Organism: Streptomyces prasinus (Prokaryotes > Bacteria > Actinomycetota > Streptomyces)
Genes are placed on KEGG's reference pathway by orthology. The organism may not use every step.
Class: Metabolism > Metabolism of cofactors and vitamins

Pyruvate oxidation, pyruvate => acetyl-CoA (module M00307, complete in this genome)
(1) Pyruvate + Thiamin diphosphate => 2-(alpha-Hydroxyethyl)thiamine diphosphate. Pyruvate + Thiamin diphosphate <=> 2-(alpha-Hydroxyethyl)thiamine diphosphate + CO2 (R00014, EC 1.2.4.1). Catalysed by pyruvate dehydrogenase E1 component: aceE (CP972_10030), aceE (CP972_10950).
(2) 2-(alpha-Hydroxyethyl)thiamine diphosphate + Enzyme N6-(lipoyl)lysine <=> [Dihydrolipoyllysine-residue acetyltransferase] S-acetyldihydrolipoyllysine + Thiamin diphosphate (R03270, EC 1.2.4.1). Catalysed by pyruvate dehydrogenase E1 component: aceE.
(3) [Dihydrolipoyllysine-residue acetyltransferase] S-acetyldihydrolipoyllysine => Acetyl-CoA + Enzyme N6-(dihydrolipoyl)lysine. Acetyl-CoA + Enzyme N6-(dihydrolipoyl)lysine <=> CoA + [Dihydrolipoyllysine-residue acetyltransferase] S-acetyldihydrolipoyllysine (R02569, EC 2.3.1.12). Catalysed by pyruvate dehydrogenase E2 component (dihydrolipoyllysine-residue acetyltransferase): sucB (CP972_10020).
Alternative to steps 1-3: Pyruvate => Acetyl-CoA. Pyruvate + CoA + NAD+ <=> Acetyl-CoA + CO2 + NADH + H+ (R00209, EC 1.2.1.104). Catalysed by pyruvate dehydrogenase E1 component: aceE; dihydrolipoyl dehydrogenase: lpdA (CP972_10015); pyruvate dehydrogenase E2 component (dihydrolipoyllysine-residue acetyltransferase): sucB.
(4) Enzyme N6-(dihydrolipoyl)lysine <=> Enzyme N6-(lipoyl)lysine. Enzyme N6-(dihydrolipoyl)lysine + NAD+ <=> Enzyme N6-(lipoyl)lysine + NADH + H+ (R07618, EC 1.8.1.4). Catalysed by dihydrolipoyl dehydrogenase: lpdA.

Lipoic acid biosynthesis, plants and bacteria, octanoyl-ACP => dihydrolipoyl-E2/H (module M00881, complete in this genome)
(1) Octanoyl-[acp] => [Lipoyl-carrier protein E2]-N6-octanoyl-L-lysine. Octanoyl-[acp] + Lipoyl-carrier protein E2 <=> [Lipoyl-carrier protein E2]-N6-octanoyl-L-lysine + Acyl-carrier protein (R12427, EC 2.3.1.181). Catalysed by lipoyl(octanoyl) transferase: lipB (CP972_10075).
(2) [Lipoyl-carrier protein E2]-N6-octanoyl-L-lysine => Enzyme N6-(dihydrolipoyl)lysine. [Lipoyl-carrier protein E2]-N6-octanoyl-L-lysine + [Fe-S] cluster scaffold protein carrying a [4Fe-4S]2+ cluster + 2 S-Adenosyl-L-methionine + 2 Reduced [2Fe-2S] ferredoxin + 8 H+ <=> Enzyme N6-(dihydrolipoyl)lysine + [Fe-S] cluster scaffold protein + 2 Hydrogen sulfide + 4 Fe2+ + 2 L-Methionine + 2 5'-Deoxyadenosine + 2 Oxidized [2Fe-2S] ferredoxin (R12423, EC 2.8.1.8). Catalysed by lipoyl synthase: lipA (CP972_10080).
(3) From the substrate of step 1: Octanoyl-[acp] => [Glycine cleavage system H]-N6-octanoyl-L-lysine. Octanoyl-[acp] + Glycine cleavage system H <=> [Glycine cleavage system H]-N6-octanoyl-L-lysine + Acyl-carrier protein (R12428, EC 2.3.1.181). Catalysed by lipoyl(octanoyl) transferase: lipB.
(4) [Glycine cleavage system H]-N6-octanoyl-L-lysine => Dihydrolipoylprotein. [Glycine cleavage system H]-N6-octanoyl-L-lysine + [Fe-S] cluster scaffold protein carrying a [4Fe-4S]2+ cluster + 2 S-Adenosyl-L-methionine + 2 Reduced [2Fe-2S] ferredoxin + 8 H+ <=> Dihydrolipoylprotein + [Fe-S] cluster scaffold protein + 2 Hydrogen sulfide + 4 Fe2+ + 2 L-Methionine + 2 5'-Deoxyadenosine + 2 Oxidized [2Fe-2S] ferredoxin (R12424, EC 2.8.1.8). Catalysed by lipoyl synthase: lipA.

Glycine cleavage system (module M00621, complete in this genome)
(1) Glycine + Lipoylprotein <=> [Protein]-S8-aminomethyldihydrolipoyllysine + CO2 (R03425, EC 1.4.4.2). Catalysed by glycine cleavage system P protein (glycine dehydrogenase): gcvP (CP972_05970).
(2) [Protein]-S8-aminomethyldihydrolipoyllysine + Tetrahydrofolate <=> Dihydrolipoylprotein + 5,10-Methylenetetrahydrofolate + Ammonia (R04125, EC 2.1.2.10). Catalysed by glycine cleavage system T protein (aminomethyltransferase): gcvT (CP972_24800).
(3) Dihydrolipoylprotein <=> Lipoylprotein. Dihydrolipoylprotein + NAD+ <=> Lipoylprotein + NADH + H+ (R03815, EC 1.8.1.4). Catalysed by dihydrolipoyl dehydrogenase: lpdA.
(4) From the substrate of step 2: Glycine + Tetrahydrofolate => Ammonia + 5,10-Methylenetetrahydrofolate. Glycine + Tetrahydrofolate + NAD+ <=> 5,10-Methylenetetrahydrofolate + Ammonia + CO2 + NADH + H+ (R01221, EC 1.4.1.27). Catalysed by glycine cleavage system P protein (glycine dehydrogenase): gcvP; dihydrolipoyl dehydrogenase: lpdA; glycine cleavage system T protein (aminomethyltransferase): gcvT; glycine cleavage system H protein: gcvH (CP972_24795).

Further reactions
Links Enzyme N6-(dihydrolipoyl)lysine + 2-Methylpropanoyl-CoA and [Dihydrolipoyllysine-residue (2-methylpropanoyl)transferase] S-(2-methylpropanoyl)dihydrolipoyllysine. 2-Methylpropanoyl-CoA + Enzyme N6-(dihydrolipoyl)lysine <=> CoA + [Dihydrolipoyllysine-residue (2-methylpropanoyl)transferase] S-(2-methylpropanoyl)dihydrolipoyllysine (R02662, EC 2.3.1.168). Catalysed by 2-oxoisovalerate dehydrogenase E2 component (dihydrolipoyl transacylase): CP972_17750, CP972_17815.
Links Enzyme N6-(dihydrolipoyl)lysine + (S)-2-Methylbutanoyl-CoA and [Dihydrolipoyllysine-residue (2-methylpropanoyl)transferase] S-(2-methylbutanoyl)dihydrolipoyllysine. (S)-2-Methylbutanoyl-CoA + Enzyme N6-(dihydrolipoyl)lysine <=> CoA + [Dihydrolipoyllysine-residue (2-methylpropanoyl)transferase] S-(2-methylbutanoyl)dihydrolipoyllysine (R03174, EC 2.3.1.168). Catalysed by 2-oxoisovalerate dehydrogenase E2 component (dihydrolipoyl transacylase): CP972_17750, CP972_17815.
Links Enzyme N6-(dihydrolipoyl)lysine + 3-Methylbutanoyl-CoA and [Dihydrolipoyllysine-residue (2-methylpropanoyl)transferase] S-(3-methylbutanoyl)dihydrolipoyllysine. 3-Methylbutanoyl-CoA + Enzyme N6-(dihydrolipoyl)lysine <=> CoA + [Dihydrolipoyllysine-residue (2-methylpropanoyl)transferase] S-(3-methylbutanoyl)dihydrolipoyllysine (R04097, EC 2.3.1.168). Catalysed by 2-oxoisovalerate dehydrogenase E2 component (dihydrolipoyl transacylase): CP972_17750, CP972_17815.
2-Oxoglutarate + Thiamin diphosphate => 3-Carboxy-1-hydroxypropyl-ThPP. 2-Oxoglutarate + Thiamin diphosphate <=> 3-Carboxy-1-hydroxypropyl-ThPP + CO2 (R00621, EC 1.2.4.2). Catalysed by multifunctional 2-oxoglutarate metabolism enzyme: CP972_24110.
3-Carboxy-1-hydroxypropyl-ThPP + Enzyme N6-(lipoyl)lysine <=> [Dihydrolipoyllysine-residue succinyltransferase] S-succinyldihydrolipoyllysine + Thiamin diphosphate (R03316, EC 1.2.4.2). Catalysed by multifunctional 2-oxoglutarate metabolism enzyme: CP972_24110.
Links Thiamin diphosphate + 3-Methyl-2-oxobutanoic acid and 2-Methyl-1-hydroxypropyl-ThPP. 3-Methyl-2-oxobutanoic acid + Thiamin diphosphate <=> 2-Methyl-1-hydroxypropyl-ThPP + CO2 (R07599, EC 1.2.4.4). Catalysed by 2-oxoisovalerate dehydrogenase E1 component subunit alpha: pdhA (CP972_17760), pdhA (CP972_17825); 2-oxoisovalerate dehydrogenase E1 component subunit beta: CP972_17755, CP972_17820.
Links 2-Methyl-1-hydroxypropyl-ThPP + Enzyme N6-(lipoyl)lysine and Thiamin diphosphate + [Dihydrolipoyllysine-residue (2-methylpropanoyl)transferase] S-(2-methylpropanoyl)dihydrolipoyllysine. 2-Methyl-1-hydroxypropyl-ThPP + Enzyme N6-(lipoyl)lysine <=> [Dihydrolipoyllysine-residue (2-methylpropanoyl)transferase] S-(2-methylpropanoyl)dihydrolipoyllysine + Thiamin diphosphate (R07600, EC 1.2.4.4). Catalysed by 2-oxoisovalerate dehydrogenase E1 component subunit alpha: pdhA; 2-oxoisovalerate dehydrogenase E1 component subunit beta: CP972_17755, CP972_17820.
Links Thiamin diphosphate + 4-Methyl-2-oxopentanoate and 3-Methyl-1-hydroxybutyl-ThPP. 4-Methyl-2-oxopentanoate + Thiamin diphosphate <=> 3-Methyl-1-hydroxybutyl-ThPP + CO2 (R07601, EC 1.2.4.4). Catalysed by 2-oxoisovalerate dehydrogenase E1 component subunit alpha: pdhA; 2-oxoisovalerate dehydrogenase E1 component subunit beta: CP972_17755, CP972_17820.
Links 3-Methyl-1-hydroxybutyl-ThPP + Enzyme N6-(lipoyl)lysine and Thiamin diphosphate + [Dihydrolipoyllysine-residue (2-methylpropanoyl)transferase] S-(3-methylbutanoyl)dihydrolipoyllysine. 3-Methyl-1-hydroxybutyl-ThPP + Enzyme N6-(lipoyl)lysine <=> [Dihydrolipoyllysine-residue (2-methylpropanoyl)transferase] S-(3-methylbutanoyl)dihydrolipoyllysine + Thiamin diphosphate (R07602, EC 1.2.4.4). Catalysed by 2-oxoisovalerate dehydrogenase E1 component subunit alpha: pdhA; 2-oxoisovalerate dehydrogenase E1 component subunit beta: CP972_17755, CP972_17820.
Links Thiamin diphosphate + (S)-3-Methyl-2-oxopentanoic acid and 2-Methyl-1-hydroxybutyl-ThPP. (S)-3-Methyl-2-oxopentanoic acid + Thiamin diphosphate <=> 2-Methyl-1-hydroxybutyl-ThPP + CO2 (R07603, EC 1.2.4.4). Catalysed by 2-oxoisovalerate dehydrogenase E1 component subunit alpha: pdhA; 2-oxoisovalerate dehydrogenase E1 component subunit beta: CP972_17755, CP972_17820.
Links 2-Methyl-1-hydroxybutyl-ThPP + Enzyme N6-(lipoyl)lysine and Thiamin diphosphate + [Dihydrolipoyllysine-residue (2-methylpropanoyl)transferase] S-(2-methylbutanoyl)dihydrolipoyllysine. 2-Methyl-1-hydroxybutyl-ThPP + Enzyme N6-(lipoyl)lysine <=> [Dihydrolipoyllysine-residue (2-methylpropanoyl)transferase] S-(2-methylbutanoyl)dihydrolipoyllysine + Thiamin diphosphate (R07604, EC 1.2.4.4). Catalysed by 2-oxoisovalerate dehydrogenase E1 component subunit alpha: pdhA; 2-oxoisovalerate dehydrogenase E1 component subunit beta: CP972_17755, CP972_17820.
[Dihydrolipoyllysine-residue succinyltransferase] S-succinyldihydrolipoyllysine => Succinyl-CoA + Enzyme N6-(dihydrolipoyl)lysine. Succinyl-CoA + Enzyme N6-(dihydrolipoyl)lysine <=> CoA + [Dihydrolipoyllysine-residue succinyltransferase] S-succinyldihydrolipoyllysine (R02570, EC 2.3.1.61). Catalysed by multifunctional 2-oxoglutarate metabolism enzyme: CP972_24110.
(R)-Lipoate => Lipoyl-AMP. ATP + (R)-Lipoate <=> Diphosphate + Lipoyl-AMP (R07770, EC 6.3.1.20). Catalysed by lipoate---protein ligase: CP972_29460.
Octanoic acid => [Lipoyl-carrier protein E2]-N6-octanoyl-L-lysine. ATP + Octanoic acid + Lipoyl-carrier protein E2 <=> [Lipoyl-carrier protein E2]-N6-octanoyl-L-lysine + AMP + Diphosphate (R12429, EC 6.3.1.20). Catalysed by lipoate---protein ligase: CP972_29460.
(R)-Lipoate => Lipoylprotein. ATP + (R)-Lipoate + Glycine cleavage system H <=> Lipoylprotein + AMP + Diphosphate (R12433, EC 6.3.1.20). Catalysed by lipoate---protein ligase: CP972_29460.
Dihydrolipoate => Dihydrolipoyl-AMP. ATP + Dihydrolipoate <=> Dihydrolipoyl-AMP + Diphosphate (R12434). Catalysed by lipoate---protein ligase: CP972_29460.
(R)-Lipoate => Enzyme N6-(lipoyl)lysine. ATP + (R)-Lipoate + Lipoyl-carrier protein E2 <=> Enzyme N6-(lipoyl)lysine + AMP + Diphosphate (R12449, EC 6.3.1.20). Catalysed by lipoate---protein ligase: CP972_29460.

Modules complete in this genome
Glycine cleavage system (M00621)
Pyruvate oxidation, pyruvate => acetyl-CoA (M00307)
Lipoic acid biosynthesis, plants and bacteria, octanoyl-ACP => dihydrolipoyl-E2/H (M00881)
